EMBL GEMs Desulfobulbus japonicus DSM 18378: Glycerophospholipid metabolism (part 2 of 2)
Organism: Desulfobulbus japonicus DSM 18378
175 reactions and 25 genes.
The model file names no subsystems; reactions are grouped by the subsystem or pathway that their identifiers have in BiGG, VMH, KEGG or MetaCyc, so a group may be only a fragment of its pathway.

- 2-Acyl-sn-glycero-3-phosphoglycerol (n-C18:1) + ATP + Octadecenoate (n-C18:1) → AMP + Phosphatidylglycerol (dioctadec-11-enoyl, n-C18:1) + Diphosphate in the cytosol. 2-acyl-glycerophospho-glycerol acyltransferase (n-C18:1), encoded by WP_051309918.1 or WP_084813457.1.
- Glycerophosphoglycerol + H2O → Glycerol + Glycerol 3-phosphate + H+ in the cytosol. Glycerophosphodiester phosphodiesterase (Glycerophosphoglycerol) (EC 3.1.4.46), encoded by WP_051309165.1.
- Glycerol 3-phosphate + NAD+ ⇌ Dihydroxyacetone phosphate + H+ + NADH in the cytosol. Glycerol-3-phosphate dehydrogenase (NAD) (EC 1.1.1.94), encoded by WP_028580091.1 or WP_035273850.1.
- Glycerol 3-phosphate + Menaquinone 7 → Dihydroxyacetone phosphate + Menaquinol 7 in the cytosol. Glycerol 3 phosphate dehydrogenase  menaquinone 7, encoded by WP_028580361.1.
- 2-Acyl-sn-glycero-3-phosphoethanolamine (n-C16:0) + H2O → Sn-Glycero-3-phosphoethanolamine + H+ + Hexadecanoate (n-C16:0) in the cytosol. Lysophospholipase L2 (2-acylglycerophosphoethanolamine, n-C16:0) (EC 3.1.1.5), encoded by WP_051309465.1.
- Sn-Glycero-3-phosphoethanolamine + H2O → Ethanolamine + Glycerol 3-phosphate + H+ in the cytosol. Glycerophosphodiester phosphodiesterase (Glycerophosphoethanolamine) (EC 3.1.4.46), encoded by WP_051309165.1.
- 2-Acyl-sn-glycero-3-phosphoethanolamine (n-C18:0) + H2O → Sn-Glycero-3-phosphoethanolamine + H+ + Octadecanoate (n-C18:0) in the cytosol. Lysophospholipase L2 (2-acylglycerophosphoethanolamine, n-C18:0) (EC 3.1.1.5), encoded by WP_051309465.1.
- H2O + Phosphatidylglycerophosphate (didodecanoyl, n-C12:0) → Phosphatidylglycerol (didodecanoyl, n-C12:0) + Phosphate in the periplasm. Phosphatidylglycerol phosphate phosphatase (periplasm, n-C14:0) (EC 3.1.3.27), encoded by WP_084813578.1.
- 2 Phosphatidylglycerol (didodecanoyl, n-C12:0) ⇌ Cardiolipin (tetradodecanoyl, n-C12:0) + Glycerol in the periplasm. Cardiolipin synthase (periplasmic, n-C12:0), encoded by WP_028579312.1 or WP_084813584.1.
- Cardiolipin (tetradodecanoyl, n-C12:0) + H2O → H+ + 1,2-didodecanoyl-sn-glycerol 3-phosphate + Phosphatidylglycerol (didodecanoyl, n-C12:0) in the periplasm. Cardiolipin hydrolase (periplasm, n-C12:0), no gene assigned.
- H2O + 1,2-didodecanoyl-sn-glycerol 3-phosphate → 1-dodecanoyl-sn-glycerol 3-phosphate + Dodecanoate (n-C12:0) + H+ in the periplasm. Phospholipase A2 (phosphatidate, n-C12:0) (periplasm) (EC 3.1.1.4), encoded by WP_028579115.1.
- 1-dodecanoyl-sn-glycerol 3-phosphate + H2O → Dodecanoate (n-C12:0) + Glycerol 3-phosphate + H+ in the periplasm. Lysophospholipase L1 (2-acylglycerophosphotidate, n-C12:0) (periplasm) (EC 3.1.1.5), encoded by WP_035276074.1.
- H2O + Phosphatidylglycerol (didodecanoyl, n-C12:0) → 2-Acyl-sn-glycero-3-phosphoglycerol (n-C12:0) + Dodecanoate (n-C12:0) + H+ in the periplasm. Phospholipase A1 (phosphatidylglycerol, n-C12:0) (periplasm), encoded by WP_028579115.1.
- H2O + Phosphatidylglycerol (didodecanoyl, n-C12:0) → 1-Acyl-sn-glycero-3-phosphoglycerol (n-C12:0) + Dodecanoate (n-C12:0) + H+ in the periplasm. Phospholipase A2 (phosphatidylglycerol, n-C12:0) (periplasm), encoded by WP_028579115.1.
- 1-Acyl-sn-glycero-3-phosphoglycerol (n-C12:0) + H2O → Dodecanoate (n-C12:0) + Glycerophosphoglycerol + H+ in the periplasm. Lysophospholipase L1 (2-acylglycerophosphoglycerol, n-C12:0) (periplasm), encoded by WP_035276074.1.
- 2 Phosphatidylglycerol (ditetradecanoyl, n-C14:0) ⇌ Cardiolipin (tetratetradecanoyl, n-C14:0) + Glycerol in the periplasm. Cardiolipin synthase (periplasmic, n-C14:0), encoded by WP_028579312.1 or WP_084813584.1.
- Cardiolipin (tetratetradecanoyl, n-C14:0) + H2O → H+ + 1,2-ditetradecanoyl-sn-glycerol 3-phosphate + Phosphatidylglycerol (ditetradecanoyl, n-C14:0) in the periplasm. Cardiolipin hydrolase (periplasm, n-C14:0), no gene assigned.
- H2O + 1,2-ditetradecanoyl-sn-glycerol 3-phosphate → 1-tetradecanoyl-sn-glycerol 3-phosphate + H+ + Tetradecanoate (n-C14:0) in the periplasm. Phospholipase A2 (phosphatidate, n-C14:0) (periplasm) (EC 3.1.1.4), encoded by WP_028579115.1.
- 1-tetradecanoyl-sn-glycerol 3-phosphate + H2O → Glycerol 3-phosphate + H+ + Tetradecanoate (n-C14:0) in the periplasm. Lysophospholipase L1 (2-acylglycerophosphotidate, n-C14:0) (periplasm) (EC 3.1.1.5), encoded by WP_035276074.1.
- H2O + Phosphatidylglycerol (ditetradecanoyl, n-C14:0) → 2-Acyl-sn-glycero-3-phosphoglycerol (n-C14:0) + H+ + Tetradecanoate (n-C14:0) in the periplasm. Phospholipase A1 (phosphatidylglycerol, n-C14:0) (periplasm), encoded by WP_028579115.1.
- H2O + Phosphatidylglycerol (ditetradecanoyl, n-C14:0) → 1-Acyl-sn-glycero-3-phosphoglycerol (n-C14:0) + H+ + Tetradecanoate (n-C14:0) in the periplasm. Phospholipase A2 (phosphatidylglycerol, n-C14:0) (periplasm), encoded by WP_028579115.1.
- 1-Acyl-sn-glycero-3-phosphoglycerol (n-C14:0) + H2O → Glycerophosphoglycerol + H+ + Tetradecanoate (n-C14:0) in the periplasm. Lysophospholipase L1 (2-acylglycerophosphoglycerol, n-C14:0) (periplasm), encoded by WP_035276074.1.
- 2 Phosphatidylglycerol (ditetradec-7-enoyl, n-C14:1) ⇌ Cardiolipin (tetratetradec-7-enoyl, n-C14:1) + Glycerol in the periplasm. Cardiolipin synthase (periplasmic, n-C14:1), encoded by WP_028579312.1 or WP_084813584.1.
- Cardiolipin (tetratetradec-7-enoyl, n-C14:1) + H2O → H+ + 1,2-ditetradec-7-enoyl-sn-glycerol 3-phosphate + Phosphatidylglycerol (ditetradec-7-enoyl, n-C14:1) in the periplasm. Cardiolipin hydrolase (periplasm, n-C14:1), no gene assigned.
- H2O + 1,2-ditetradec-7-enoyl-sn-glycerol 3-phosphate → 1-tetradec-7-enoyl-sn-glycerol 3-phosphate + H+ + Tetradecenoate (n-C14:1) in the periplasm. Phospholipase A2 (phosphatidate, n-C14:1) (periplasm) (EC 3.1.1.4), encoded by WP_028579115.1.
- 1-tetradec-7-enoyl-sn-glycerol 3-phosphate + H2O → Glycerol 3-phosphate + H+ + Tetradecenoate (n-C14:1) in the periplasm. Lysophospholipase L1 (2-acylglycerophosphotidate, n-C14:1) (periplasm) (EC 3.1.1.5), encoded by WP_035276074.1.
- H2O + Phosphatidylglycerol (ditetradec-7-enoyl, n-C14:1) → 2-Acyl-sn-glycero-3-phosphoglycerol (n-C14:1) + H+ + Tetradecenoate (n-C14:1) in the periplasm. Phospholipase A1 (phosphatidylglycerol, n-C14:1) (periplasm), encoded by WP_028579115.1.
- H2O + Phosphatidylglycerol (ditetradec-7-enoyl, n-C14:1) → 1-Acyl-sn-glycero-3-phosphoglycerol (n-C14:1) + H+ + Tetradecenoate (n-C14:1) in the periplasm. Phospholipase A2 (phosphatidylglycerol, n-C14:1) (periplasm), encoded by WP_028579115.1.
- 1-Acyl-sn-glycero-3-phosphoglycerol (n-C14:1) + H2O → Glycerophosphoglycerol + H+ + Tetradecenoate (n-C14:1) in the periplasm. Lysophospholipase L1 (2-acylglycerophosphoglycerol, n-C14:1) (periplasm), encoded by WP_035276074.1.
- 2 Phosphatidylglycerol (dihexadecanoyl, n-C16:0) ⇌ Cardiolipin (tetrahexadecanoyl, n-C16:0) + Glycerol in the periplasm. Cardiolipin synthase (periplasmic, n-C16:0), encoded by WP_028579312.1 or WP_084813584.1.
- Cardiolipin (tetrahexadecanoyl, n-C16:0) + H2O → H+ + 1,2-dihexadecanoyl-sn-glycerol 3-phosphate + Phosphatidylglycerol (dihexadecanoyl, n-C16:0) in the periplasm. Cardiolipin hydrolase (periplasm, n-C16:0), no gene assigned.
- H2O + 1,2-dihexadecanoyl-sn-glycerol 3-phosphate → 1-hexadecanoyl-sn-glycerol 3-phosphate + H+ + Hexadecanoate (n-C16:0) in the periplasm. Phospholipase A2 (phosphatidate, n-C16:0) (periplasm) (EC 3.1.1.4), encoded by WP_028579115.1.
- 1-hexadecanoyl-sn-glycerol 3-phosphate + H2O → Glycerol 3-phosphate + H+ + Hexadecanoate (n-C16:0) in the periplasm. Lysophospholipase L1 (2-acylglycerophosphotidate, n-C16:0) (periplasm) (EC 3.1.1.5), encoded by WP_035276074.1.
- H2O + Phosphatidylglycerol (dihexadecanoyl, n-C16:0) → 2-Acyl-sn-glycero-3-phosphoglycerol (n-C16:0) + H+ + Hexadecanoate (n-C16:0) in the periplasm. Phospholipase A1 (phosphatidylglycerol, n-C16:0) (periplasm), encoded by WP_028579115.1.
- H2O + Phosphatidylglycerol (dihexadecanoyl, n-C16:0) → 1-Acyl-sn-glycero-3-phosphoglycerol (n-C16:0) + H+ + Hexadecanoate (n-C16:0) in the periplasm. Phospholipase A2 (phosphatidylglycerol, n-C16:0) (periplasm), encoded by WP_028579115.1.
- 1-Acyl-sn-glycero-3-phosphoglycerol (n-C16:0) + H2O → Glycerophosphoglycerol + H+ + Hexadecanoate (n-C16:0) in the periplasm. Lysophospholipase L1 (2-acylglycerophosphoglycerol, n-C16:0) (periplasm), encoded by WP_035276074.1.
- 2 Phosphatidylglycerol (dihexadec-9-enoyl, n-C16:1) ⇌ Cardiolipin (tetrahexadec-9-enoyl, n-C16:1) + Glycerol in the periplasm. Cardiolipin synthase (periplasmic, n-C16:1), encoded by WP_028579312.1 or WP_084813584.1.
- Cardiolipin (tetrahexadec-9-enoyl, n-C16:1) + H2O → H+ + 1,2-dihexadec-9-enoyl-sn-glycerol 3-phosphate + Phosphatidylglycerol (dihexadec-9-enoyl, n-C16:1) in the periplasm. Cardiolipin hydrolase (periplasm, n-C16:1), no gene assigned.
- H2O + 1,2-dihexadec-9-enoyl-sn-glycerol 3-phosphate → 1-hexadec-9-enoyl-sn-glycerol 3-phosphate + H+ + Hexadecenoate (n-C16:1) in the periplasm. Phospholipase A2 (phosphatidate, n-C16:1) (periplasm), encoded by WP_028579115.1.
- 1-hexadec-9-enoyl-sn-glycerol 3-phosphate + H2O → Glycerol 3-phosphate + H+ + Hexadecenoate (n-C16:1) in the periplasm. Lysophospholipase L1 (2-acylglycerophosphotidate, n-C16:1) (periplasm), encoded by WP_035276074.1.
- H2O + Phosphatidylglycerol (dihexadec-9-enoyl, n-C16:1) → 2-Acyl-sn-glycero-3-phosphoglycerol (n-C16:1) + H+ + Hexadecenoate (n-C16:1) in the periplasm. Phospholipase A1 (phosphatidylglycerol, n-C16:1) (periplasm), encoded by WP_028579115.1.
- H2O + Phosphatidylglycerol (dihexadec-9-enoyl, n-C16:1) → 1-Acyl-sn-glycero-3-phosphoglycerol (n-C16:1) + H+ + Hexadecenoate (n-C16:1) in the periplasm. Phospholipase A2 (phosphatidylglycerol, n-C16:1) (periplasm), encoded by WP_028579115.1.
- 1-Acyl-sn-glycero-3-phosphoglycerol (n-C16:1) + H2O → Glycerophosphoglycerol + H+ + Hexadecenoate (n-C16:1) in the periplasm. Lysophospholipase L1 (2-acylglycerophosphoglycerol, n-C16:1) (periplasm), encoded by WP_035276074.1.
- 2 Phosphatidylglycerol (dioctadecanoyl, n-C18:0) ⇌ Cardiolipin (tetraoctadecanoyl, n-C18:0) + Glycerol in the periplasm. Cardiolipin synthase (periplasmic, n-C18:0), encoded by WP_028579312.1 or WP_084813584.1.
- Cardiolipin (tetraoctadecanoyl, n-C18:0) + H2O → H+ + 1,2-dioctadecanoyl-sn-glycerol 3-phosphate + Phosphatidylglycerol (dioctadecanoyl, n-C18:0) in the periplasm. Cardiolipin hydrolase (periplasm, n-C18:0), no gene assigned.
- H2O + 1,2-dioctadecanoyl-sn-glycerol 3-phosphate → 1-octadecanoyl-sn-glycerol 3-phosphate + H+ + Octadecanoate (n-C18:0) in the periplasm. Phospholipase A2 (phosphatidate, n-C18:0) (periplasm) (EC 3.1.1.4), encoded by WP_028579115.1.
- 1-octadecanoyl-sn-glycerol 3-phosphate + H2O → Glycerol 3-phosphate + H+ + Octadecanoate (n-C18:0) in the periplasm. Lysophospholipase L1 (2-acylglycerophosphotidate, n-C18:0) (periplasm) (EC 3.1.1.5), encoded by WP_035276074.1.
- H2O + Phosphatidylglycerol (dioctadecanoyl, n-C18:0) → 2-Acyl-sn-glycero-3-phosphoglycerol (n-C18:0) + H+ + Octadecanoate (n-C18:0) in the periplasm. Phospholipase A1 (phosphatidylglycerol, n-C18:0) (periplasm), encoded by WP_028579115.1.
- H2O + Phosphatidylglycerol (dioctadecanoyl, n-C18:0) → 1-Acyl-sn-glycero-3-phosphoglycerol (n-C18:0) + H+ + Octadecanoate (n-C18:0) in the periplasm. Phospholipase A2 (phosphatidylglycerol, n-C18:0) (periplasm), encoded by WP_028579115.1.
- 1-Acyl-sn-glycero-3-phosphoglycerol (n-C18:0) + H2O → Glycerophosphoglycerol + H+ + Octadecanoate (n-C18:0) in the periplasm. Lysophospholipase L1 (2-acylglycerophosphoglycerol, n-C18:0) (periplasm), encoded by WP_035276074.1.
- 2 Phosphatidylglycerol (dioctadec-11-enoyl, n-C18:1) ⇌ Cardiolipin (tetraoctadec-11-enoyl, n-C18:1) + Glycerol in the periplasm. Cardiolipin synthase (periplasmic, n-C18:1), encoded by WP_028579312.1 or WP_084813584.1.
- Cardiolipin (tetraoctadec-11-enoyl, n-C18:1) + H2O → H+ + 1,2-dioctadec-11-enoyl-sn-glycerol 3-phosphate + Phosphatidylglycerol (dioctadec-11-enoyl, n-C18:1) in the periplasm. Cardiolipin hydrolase (periplasm, n-C18:1), no gene assigned.
- H2O + 1,2-dioctadec-11-enoyl-sn-glycerol 3-phosphate → 1-octadec-11-enoyl-sn-glycerol 3-phosphate + H+ + Octadecenoate (n-C18:1) in the periplasm. Phospholipase A2 (phosphatidate, n-C18:1) (periplasm), encoded by WP_028579115.1.
- 1-octadec-11-enoyl-sn-glycerol 3-phosphate + H2O → Glycerol 3-phosphate + H+ + Octadecenoate (n-C18:1) in the periplasm. Lysophospholipase L1 (2-acylglycerophosphotidate, n-C18:1) (periplasm), encoded by WP_035276074.1.
- H2O + Phosphatidylglycerol (dioctadec-11-enoyl, n-C18:1) → 2-Acyl-sn-glycero-3-phosphoglycerol (n-C18:1) + H+ + Octadecenoate (n-C18:1) in the periplasm. Phospholipase A1 (phosphatidylglycerol, n-C18:1) (periplasm), encoded by WP_028579115.1.
- H2O + Phosphatidylglycerol (dioctadec-11-enoyl, n-C18:1) → 1-Acyl-sn-glycero-3-phosphoglycerol (n-C18:1) + H+ + Octadecenoate (n-C18:1) in the periplasm. Phospholipase A2 (phosphatidylglycerol, n-C18:1) (periplasm), encoded by WP_028579115.1.
- 1-Acyl-sn-glycero-3-phosphoglycerol (n-C18:1) + H2O → Glycerophosphoglycerol + H+ + Octadecenoate (n-C18:1) in the periplasm. Lysophospholipase L1 (2-acylglycerophosphoglycerol, n-C18:1) (periplasm), encoded by WP_035276074.1.
- H2O + Phosphatidylglycerophosphate (ditetradecanoyl, n-C14:0) → Phosphatidylglycerol (ditetradecanoyl, n-C14:0) + Phosphate in the periplasm. Phosphatidylglycerol phosphate phosphatase (periplasm, n-C14:0), encoded by WP_084813578.1.
- H2O + Phosphatidylglycerophosphate (ditetradec-7-enoyl, n-C14:1) → Phosphatidylglycerol (ditetradec-7-enoyl, n-C14:1) + Phosphate in the periplasm. Phosphatidylglycerol phosphate phosphatase (periplasm, n-C14:1), encoded by WP_084813578.1.
- H2O + Phosphatidylglycerophosphate (dihexadecanoyl, n-C16:0) → Phosphatidylglycerol (dihexadecanoyl, n-C16:0) + Phosphate in the periplasm. Phosphatidylglycerol phosphate phosphatase (periplasm, n-C16:0) (EC 3.1.3.27), encoded by WP_084813578.1.
- H2O + Phosphatidylglycerophosphate (dihexadec-9-enoyl, n-C16:1) → Phosphatidylglycerol (dihexadec-9-enoyl, n-C16:1) + Phosphate in the periplasm. Phosphatidylglycerol phosphate phosphatase (periplasm, n-C16:1) (EC 3.1.3.27), encoded by WP_084813578.1.
- H2O + Phosphatidylglycerophosphate (dioctadecanoyl, n-C18:0) → Phosphatidylglycerol (dioctadecanoyl, n-C18:0) + Phosphate in the periplasm. Phosphatidylglycerol phosphate phosphatase (periplasm, n-C18:0) (EC 3.1.3.27), encoded by WP_084813578.1.
- H2O + Phosphatidylglycerophosphate (dioctadec-11-enoyl, n-C18:1) → Phosphatidylglycerol (dioctadec-11-enoyl, n-C18:1) + Phosphate in the periplasm. Phosphatidylglycerol phosphate phosphatase (periplasm, n-C18:1) (EC 3.1.3.27), encoded by WP_084813578.1.
- H2O + Phosphatidylethanolamine (didodecanoyl, n-C12:0) → 2-Acyl-sn-glycero-3-phosphoethanolamine (n-C12:0) + Dodecanoate (n-C12:0) + H+ in the periplasm. Phospholipase A1 (phosphatidylethanolamine, n-C12:0) (periplasm), encoded by WP_028579115.1.
- H2O + Phosphatidylethanolamine (ditetradecanoyl, n-C14:0) → 2-Acyl-sn-glycero-3-phosphoethanolamine (n-C14:0) + H+ + Tetradecanoate (n-C14:0) in the periplasm. Phospholipase A1 (phosphatidylethanolamine, n-C14:0) (periplasm), encoded by WP_028579115.1.
- H2O + Phosphatidylethanolamine (ditetradec-7-enoyl, n-C14:1) → 2-Acyl-sn-glycero-3-phosphoethanolamine (n-C14:1) + H+ + Tetradecenoate (n-C14:1) in the periplasm. Phospholipase A1 (phosphatidylethanolamine, n-C14:1) (periplasm), encoded by WP_028579115.1.
- H2O + Phosphatidylethanolamine (dihexadecanoyl, n-C16:0) → 2-Acyl-sn-glycero-3-phosphoethanolamine (n-C16:0) + H+ + Hexadecanoate (n-C16:0) in the periplasm. Phospholipase A1 (phosphatidylethanolamine, n-C16:0) (periplasm) (EC 3.1.1.32), encoded by WP_028579115.1.
- H2O + Phosphatidylethanolamine (dihexadec-9enoyl, n-C16:1) → 2-Acyl-sn-glycero-3-phosphoethanolamine (n-C16:1) + H+ + Hexadecenoate (n-C16:1) in the periplasm. Phospholipase A1 (phosphatidylethanolamine, n-C16:1) (periplasm), encoded by WP_028579115.1.
- H2O + Phosphatidylethanolamine (dioctadecanoyl, n-C18:0) → 2-Acyl-sn-glycero-3-phosphoethanolamine (n-C18:0) + H+ + Octadecanoate (n-C18:0) in the periplasm. Phospholipase A1 (phosphatidylethanolamine, n-C18:0) (periplasm) (EC 3.1.1.32), encoded by WP_028579115.1.
- H2O + Phosphatidylethanolamine (dioctadec-11-enoyl, n-C18:1) → 2-Acyl-sn-glycero-3-phosphoethanolamine (n-C18:1) + H+ + Octadecenoate (n-C18:1) in the periplasm. Phospholipase A1 (phosphatidylethanolamine, n-C18:1) (periplasm), encoded by WP_028579115.1.
- H2O + Phosphatidylethanolamine (didodecanoyl, n-C12:0) → 1-Acyl-sn-glycero-3-phosphoethanolamine (n-C12:0) + Dodecanoate (n-C12:0) + H+ in the periplasm. Phospholipase A2 (phosphatidylethanolamine, n-C12:0) (periplasm), encoded by WP_028579115.1.
- 1-Acyl-sn-glycero-3-phosphoethanolamine (n-C12:0) + H2O → Dodecanoate (n-C12:0) + Sn-Glycero-3-phosphoethanolamine + H+ in the periplasm. Lysophospholipase L1 (2-acylglycerophosphoethanolamine, n-C12:0) (periplasm), encoded by WP_035276074.1.
- H2O + Phosphatidylethanolamine (ditetradecanoyl, n-C14:0) → 1-Acyl-sn-glycero-3-phosphoethanolamine (n-C14:0) + H+ + Tetradecanoate (n-C14:0) in the periplasm. Phospholipase A2 (phosphatidylethanolamine, n-C14:0) (periplasm), encoded by WP_028579115.1.
- 1-Acyl-sn-glycero-3-phosphoethanolamine (n-C14:0) + H2O → Sn-Glycero-3-phosphoethanolamine + H+ + Tetradecanoate (n-C14:0) in the periplasm. Lysophospholipase L1 (2-acylglycerophosphoethanolamine, n-C14:0) (periplasm), encoded by WP_035276074.1.
- H2O + Phosphatidylethanolamine (ditetradec-7-enoyl, n-C14:1) → 1-Acyl-sn-glycero-3-phosphoethanolamine (n-C14:1) + H+ + Tetradecenoate (n-C14:1) in the periplasm. Phospholipase A2 (phosphatidylethanolamine, n-C14:1) (periplasm), encoded by WP_028579115.1.
- 1-Acyl-sn-glycero-3-phosphoethanolamine (n-C14:1) + H2O → Sn-Glycero-3-phosphoethanolamine + H+ + Tetradecenoate (n-C14:1) in the periplasm. Lysophospholipase L1 (2-acylglycerophosphoethanolamine, n-C14:1) (periplasm), encoded by WP_035276074.1.
- H2O + Phosphatidylethanolamine (dihexadecanoyl, n-C16:0) → 1-Acyl-sn-glycero-3-phosphoethanolamine (n-C16:0) + H+ + Hexadecanoate (n-C16:0) in the periplasm. Phospholipase A2 (phosphatidylethanolamine, n-C16:0) (periplasm), encoded by WP_028579115.1.
- 1-Acyl-sn-glycero-3-phosphoethanolamine (n-C16:0) + H2O → Sn-Glycero-3-phosphoethanolamine + H+ + Hexadecanoate (n-C16:0) in the periplasm. Lysophospholipase L1 (2-acylglycerophosphoethanolamine, n-C16:0) (periplasm), encoded by WP_035276074.1.
- H2O + Phosphatidylethanolamine (dihexadec-9enoyl, n-C16:1) → 1-Acyl-sn-glycero-3-phosphoethanolamine (n-C16:1) + H+ + Hexadecenoate (n-C16:1) in the periplasm. Phospholipase A2 (phosphatidylethanolamine, n-C16:1) (periplasm), encoded by WP_028579115.1.
- 1-Acyl-sn-glycero-3-phosphoethanolamine (n-C16:1) + H2O → Sn-Glycero-3-phosphoethanolamine + H+ + Hexadecenoate (n-C16:1) in the periplasm. Lysophospholipase L1 (2-acylglycerophosphoethanolamine, n-C16:1) (periplasm), encoded by WP_035276074.1.
- H2O + Phosphatidylethanolamine (dioctadecanoyl, n-C18:0) → 1-Acyl-sn-glycero-3-phosphoethanolamine (n-C18:0) + H+ + Octadecanoate (n-C18:0) in the periplasm. Phospholipase A2 (phosphatidylethanolamine, n-C18:0) (periplasm), encoded by WP_028579115.1.
- 1-Acyl-sn-glycero-3-phosphoethanolamine (n-C18:0) + H2O → Sn-Glycero-3-phosphoethanolamine + H+ + Octadecanoate (n-C18:0) in the periplasm. Lysophospholipase L1 (2-acylglycerophosphoethanolamine, n-C18:0) (periplasm), encoded by WP_035276074.1.
- H2O + Phosphatidylethanolamine (dioctadec-11-enoyl, n-C18:1) → 1-Acyl-sn-glycero-3-phosphoethanolamine (n-C18:1) + H+ + Octadecenoate (n-C18:1) in the periplasm. Phospholipase A2 (phosphatidylethanolamine, n-C18:1) (periplasm), encoded by WP_028579115.1.
- 1-Acyl-sn-glycero-3-phosphoethanolamine (n-C18:1) + H2O → Sn-Glycero-3-phosphoethanolamine + H+ + Octadecenoate (n-C18:1) in the periplasm. Lysophospholipase L1 (2-acylglycerophosphoethanolamine, n-C18:1) (periplasm), encoded by WP_035276074.1.
- 5 H+ + 3 NADH + Sulfite → 3 H2O + Hydrogen sulfide + 3 NAD+ in the cytosol. Sulfite reductase, no gene assigned.